Organism: Hespellia stercorisuis DSM 15480. Proteins placed by automatic annotation (unreviewed entries).

Sub-pathway: CO(2) and NH(3) from carbamoyl phosphate
Step 1 of 1: carbamate kinase (EC 2.7.2.2). Genes: SAMN02745243_01851 (A0A1M6NKS6), SAMN02745243_03776 (A0A1M6VIJ4)
  hydrogencarbonate + NH4(+) + ATP = carbamoyl phosphate + ADP + H2O + H(+) [RHEA:10152]

Pathway: carbamoyl phosphate degradation (metabolic intermediate metabolism) in Hespellia stercorisuis DSM 15480.
